Path2Models BMID000000141373: genome-scale metabolic model of Encephalitozoon cuniculi (strain GB-M1)
Generated automatically from KEGG and MetaCyc with the SuBliMinaL Toolbox for the Path2Models project (PMID 24180668). The file also holds 330 placeholder transport steps without genes, one for each metabolite, which are not listed.

The model has 190 reactions, 603 metabolites and 129 genes. Metabolites by compartment: intracellular 286, extracellular 284, biomass 33.
The model assigns no subsystems; reactions are grouped by the KEGG pathway of their KEGG reaction, so a group may be only a fragment of its pathway. Arrows are two-way because the pipeline did not curate directions.

Subsystems (reactions, genes):
- Pyrimidine metabolism: 24, 42
- Glycolysis / Gluconeogenesis: 21, 13
- Purine metabolism: 21, 36
- Aminoacyl-tRNA biosynthesis: 21, 21
- Pentose phosphate pathway: 13, 9
- Pyruvate metabolism: 13, 6
- Glycerophospholipid metabolism: 13, 9
- Glutathione metabolism: 12, 7
- Carbon fixation in photosynthetic organisms: 11, 8
- Amino sugar and nucleotide sugar metabolism: 11, 9
- Methane metabolism: 8, 8
- Fructose and mannose metabolism: 8, 6
- Terpenoid backbone biosynthesis: 8, 6
- Fatty acid elongation: 7, 3
- Fatty acid degradation: 7, 3
- One carbon pool by folate: 7, 6
- Folate biosynthesis: 6, 3
- Citrate cycle (TCA cycle): 5, 2
- Galactose metabolism: 5, 2
- Starch and sucrose metabolism: 4, 4
- Inositol phosphate metabolism: 3, 4
- Carbon fixation pathways in prokaryotes: 3, 4
- Valine, leucine and isoleucine degradation: 3, 4
- Butanoate metabolism: 3, 3
- Selenocompound metabolism: 3, 2
- Arachidonic acid metabolism: 3, 2
- alpha-Linolenic acid metabolism: 3, 1
- Biosynthesis of unsaturated fatty acids: 3, 3
- Pentose and glucuronate interconversions: 2, 2
- Cyanoamino acid metabolism: 2, 1
- Glycosylphosphatidylinositol(GPI)-anchor biosynthesis: 2, 3
- Propanoate metabolism: 2, 1
- Porphyrin and chlorophyll metabolism: 2, 2
- Reactions with no subsystem: 2, 2
- Glycine, serine and threonine metabolism: 1, 1
- Fatty acid biosynthesis: 1, 2
- Synthesis and degradation of ketone bodies: 1, 1
- Other types of O-glycan biosynthesis: 1, 1
- Alanine, aspartate and glutamate metabolism: 1, 1
- Phosphonate and phosphinate metabolism: 1, 1
- Sphingolipid metabolism: 1, 1
- N-Glycan biosynthesis: 1, 1
- Pantothenate and CoA biosynthesis: 1, 1
- Biosynthesis of ansamycins: 1, 1

Biomass reaction BIOMASS_REACTION: glycine + L-tyrosine zwitterion + L-aspartate(1-) + L-lysinium(1+) + L-threonine zwitterion + L-isoleucine zwitterion + L-leucine zwitterion + L-valine zwitterion + L-argininium(1+) + L-asparagine zwitterion + glutamate(1-) + L-glutamine zwitterion + L-proline + L-histidine zwitterion + L-alanine zwitterion + L-serine + L-cysteine zwitterion + L-methionine zwitterion + L-phenylalanine + L-tryptophan zwitterion + AMP + GMP(3-) + CMP + UMP(2-) + dAMP + dGMP(2-) + dCMP(2-) + dTMP + glycogen + ATP => ADP + phosphate + biomass